L-tryptophan biosynthesis in Methylobacterium soli

Class: Amino-acid biosynthesis. Proteins placed by automatic annotation (unreviewed entries).

Sub-pathway: L-tryptophan from chorismate
Step 1 of 5: anthranilate synthase (EC 4.1.3.27). Genes: trpE (F6X53_04395, A0A6L3T6V6)
  chorismate + L-glutamine = anthranilate + pyruvate + L-glutamate + H(+) [RHEA:21732]
Step 2 of 5: anthranilate phosphoribosyltransferase (EC 2.4.2.18). Genes: trpD (F6X53_04410, A0A6L3T4G2)
  N-(5-phospho-beta-D-ribosyl)anthranilate + diphosphate = 5-phospho-alpha-D-ribose 1-diphosphate + anthranilate [RHEA:11768]
Step 3 of 5: phosphoribosylanthranilate isomerase (EC 5.3.1.24). Genes: trpF (F6X53_05720, A0A6L3T6K3)
  N-(5-phospho-beta-D-ribosyl)anthranilate = 1-(2-carboxyphenylamino)-1-deoxy-D-ribulose 5-phosphate [RHEA:21540]
Step 4 of 5: indole-3-glycerol-phosphate synthase (EC 4.1.1.48). Genes: trpC (F6X53_04415, A0A6L3T2H0)
  1-(2-carboxyphenylamino)-1-deoxy-D-ribulose 5-phosphate + H(+) = (1S,2R)-1-C-(indol-3-yl)glycerol 3-phosphate + CO2 + H2O [RHEA:23476]
Step 5 of 5: tryptophan synthase (EC 4.2.1.20). Genes: trpA (F6X53_18310, A0A6L3T2Y6), trpB (F6X53_05725, A0A6L3T3E9)
  (1S,2R)-1-C-(indol-3-yl)glycerol 3-phosphate + L-serine = D-glyceraldehyde 3-phosphate + L-tryptophan + H2O [RHEA:10532]
